Organism: Oryza alta
Source: MapMan bin assignment (PLAZA 5.0)

Genes assigned to this bin (2):
- GWHGAZTO059885
- GWHGAZTO007694

MapMan bin: Protein translocation > nucleus > nucleocytoplasmic transport > nuclear pore complex (NPC) > inner ring > scaffold nucleoporin (NUP188)
Identifier: 23.5.1.1.2.2
Parent bin: Protein translocation > nucleus > nucleocytoplasmic transport > nuclear pore complex (NPC) > inner ring
